# External stimuli response > light > UV-A/blue light > cryptochrome-mediated photoperception > cryptochrome photoreceptor (CRY)

Organism: Saccharum spontaneum
Source: MapMan bin assignment (PLAZA 5.0)

Genes assigned to this bin (10):
- Sspon.04G0009930-1A
- Sspon.04G0009930-1P
- Sspon.04G0009930-2B
- Sspon.04G0009930-3C
- Sspon.04G0009930-4D
- Sspon.08G0004390-1A
- Sspon.08G0026940-1C
- Sspon.08G0026940-1P
- Sspon.08G0026940-2D
- Sspon.08G0026940-2P

Identifier: 26.1.2.1.1
Parent bin: External stimuli response > light > UV-A/blue light > cryptochrome-mediated photoperception
